Cell cycle organisation > mitosis and meiosis > metaphase to anaphase transition > Anaphase-Promoting Complex/Cyclosome (APC/C)-dependent ubiquitination > APC/C E3 ubiquitin protein ligase complex > platform subcomplex > component APC5
Quercus lobata, MapMan bin assignment (PLAZA 5.0)

Identifier: 13.3.3.1.1.1.3
Parent bin: Cell cycle organisation > mitosis and meiosis > metaphase to anaphase transition > Anaphase-Promoting Complex/Cyclosome (APC/C)-dependent ubiquitination > APC/C E3 ubiquitin protein ligase complex > platform subcomplex

Genes assigned to this bin (2):
- QL93p2016_0008
- QL08p045017
